ABC transporters - Parolsenella catena
KEGG pathway pcat02010
Organism: Parolsenella catena (Prokaryotes > Bacteria > Actinomycetota > Parolsenella)
The steps and any description are KEGG's general ones. This genome's genes are matched to them by orthology.
Class: Environmental Information Processing > Membrane transport

The ATP-binding cassette (ABC) transporters form one of the largest known protein families, and are widespread in bacteria, archaea, and eukaryotes. They couple ATP hydrolysis to active transport of a wide variety of substrates such as ions, sugars, lipids, sterols, peptides, proteins, and drugs. The structure of a prokaryotic ABC transporter usually consists of three components; typically two integral membrane proteins each having six transmembrane segments, two peripheral proteins that bind and hydrolyze ATP, and a periplasmic (or lipoprotein) substrate-binding protein. Many of the genes for the three components form operons as in fact observed in many bacterial and archaeal genomes. On the other hand, in a typical eukaryotic ABC transporter, the membrane spanning protein and the ATP-binding protein are fused, forming a multi-domain protein with the membrane-spanning domain (MSD) and the nucleotide-binding domain (NBD).

Interactions and regulation (reference wiring, genes placed by orthology):
  Key: -> activation, -| inhibition, => induced expression, =| repressed expression, --- binding, -+- dissociation, ..> indirect effect, -/- lost interaction, ... state change.
  Orthophosphate is linked to the complex of pstB_1/pstB_2/pstB_3 + pstA/Pcatena_06440 [pstC] + pstC/Pcatena_06440 [pstC] + pstS_1/pstS_2 (relation type not given)
  Lipopolysaccharide is linked to the complex of Pcatena_07310 [wzt] + tagG (relation type not given)
  Alkanesulfonate is linked to the complex of tauB + Pcatena_02060 [ssuC] + Pcatena_02080 [ssuA] (relation type not given)
  L-Aspartate/L-Glutamate/L-Glutamine is linked to the complex of gluB_1 + glnP_1/glnP_2 + glnQ_2 (relation type not given)
  Fe3+ is linked to the complex of potA + Pcatena_05070 [afuB] + Pcatena_05090 [afuA] (relation type not given)
  Molybdate is linked to the complex of Pcatena_05190 [modC] + yvgM + modA (relation type not given)
  L-Arginine/L-Lysine/L-Histidine is linked to the complex of Pcatena_03520 [artQ]/Pcatena_13870 [artP] + gltP/Pcatena_03520 [artQ] + glnQ_1 (relation type not given)
  L-Valine/L-Leucine/L-Isoleucine is linked to the complex of livF + livG + livM + livH + livK (relation type not given)
  D-Methionine is linked to the complex of Pcatena_00770 [metN] + metP + metQ (relation type not given)
  Oligopeptide is linked to oppA_2/oppA_3 (relation type not given)
  Adenosine/Inosine/Uridine is linked to the complex of nupN_1/nupN_2 + nupQ + rbsA_2 + nupP (relation type not given)
  AI-2 is linked to the complex of rbsA_1 + rbsC + araH1 + Pcatena_00710 [lsrB] (relation type not given)
  Biotin is linked to thiX/ecfT/Pcatena_01380 [ecfT] (relation type not given)

Genes:
  Pcatena_02080: ethanolamine utilization protein EutG [K15553]
  Pcatena_02060: nitrate ABC transporter permease [K15554]
  tauB (Pcatena_02070): nitrate/sulfonate/bicarbonate ABC transporter ATP-binding protein [K15555; EC 7.6.2.14]
  modA (Pcatena_05170): molybdate ABC transporter substrate-binding protein [K02020]
  yvgM (Pcatena_05180): putative molybdate ABC transporter permease protein [K02018]
  Pcatena_05190: hypothetical protein [K02017; EC 7.3.2.5]
  Pcatena_05090: ABC transporter substrate-binding protein [K02012]
  Pcatena_05070: ABC transporter permease [K02011]
  potA (Pcatena_05080): spermidine/putrescine ABC transporter ATP-binding protein [K02010; EC 7.2.2.7]
  nupN_1 (Pcatena_09850): membrane protein [K07335]
  nupN_2 (Pcatena_09860): membrane protein [K07335]
  nupP (Pcatena_09880): branched-chain amino acid ABC transporter permease [K23535]
  nupQ (Pcatena_09870): sugar ABC transporter permease protein [K23536]
  rbsA_2 (Pcatena_09890): heme ABC transporter ATP-binding protein [K23537]
  pstS_1 (Pcatena_05340): phosphate ABC transporter substrate-binding protein [K02040]
  pstS_2 (Pcatena_06430): phosphate ABC transporter substrate-binding protein [K02040]
  pstC (Pcatena_05350): phosphate ABC transporter permease protein [K02037]
  Pcatena_06440: hypothetical protein [K02037, K02038]
  pstA (Pcatena_05360): phosphate ABC transporter permease protein [K02038]
  pstB_1 (Pcatena_05370): phosphate ABC transporter ATP-binding protein [K02036; EC 7.3.2.1]
  pstB_2 (Pcatena_05380): phosphate ABC transporter ATP-binding protein [K02036; EC 7.3.2.1]
  pstB_3 (Pcatena_06450): phosphate ABC transporter ATP-binding protein [K02036; EC 7.3.2.1]
  gluB_1 (Pcatena_08900): amino acid ABC transporter substrate-binding protein [K10039]
  glnP_1 (Pcatena_08880): amino acid ABC transporter permease [K10040]
  glnP_2 (Pcatena_08890): amino acid ABC transporter permease [K10040]
  glnQ_2 (Pcatena_08910): glutamine ABC transporter ATP-binding protein [K10041; EC 7.4.2.1]
  Pcatena_03520: hypothetical protein [K17077, K23059]
  Pcatena_13870: hypothetical protein [K23059]
  gltP (Pcatena_13880): glutamine ABC transporter permease protein [K17077]
  glnQ_1 (Pcatena_03530): glutamine ABC transporter ATP-binding protein [K23060; EC 7.4.2.1]
  livK (Pcatena_03900): branched-chain amino acid ABC transporter substrate-binding protein [K01999]
  livH (Pcatena_03910): branched-chain amino acid ABC transporter permease protein [K01997]
  livM (Pcatena_03920): branched-chain amino acid ABC transporter permease protein [K01998]
  livG (Pcatena_03930): branched-chain amino acid ABC transporter ATP-binding protein [K01995]
  livF (Pcatena_03940): branched-chain amino acid ABC transporter ATP-binding protein [K01996]
  metQ (Pcatena_00750): methionine ABC transporter substrate-binding protein [K02073]
  metP (Pcatena_00760): methionine ABC transporter permease protein [K02072]
  Pcatena_00770: putative ABC transporter ATP-binding component [K02071]
  oppA_2 (Pcatena_04130): peptide ABC transporter substrate-binding protein [K15580]
  oppA_3 (Pcatena_05650): peptide ABC transporter substrate-binding protein [K15580]
  Pcatena_01380: ABC transporter permease [K16785]
  thiX (Pcatena_03860): ABC transporter permease component [K16785]
  ecfT (Pcatena_13210): energy-coupling factor transporter transmembrane protein [K16785]
  Pcatena_00710: autoinducer 2 ABC transporter substrate-binding protein [K10555]
  araH1 (Pcatena_00690): ABC transporter permease component [K10556]
  rbsC (Pcatena_00700): ribose ABC transporter permease protein [K10557]
  rbsA_1 (Pcatena_00680): heme ABC transporter ATP-binding protein [K10558]
  tagG (Pcatena_07300): teichoic acid ABC transporter permease protein [K09690]
  Pcatena_07310: hypothetical protein [K09691; EC 7.5.2.14]
  Pcatena_14520: ABC transporter, ATP binding protein [K20491]
  Pcatena_14530: hypothetical protein [K20492]
  ycbN (Pcatena_14510): ABC transporter ATP-binding protein [K20490]
  ftsX (Pcatena_15010): cell division protein FtsX [K09811]
  Pcatena_15020: hypothetical protein [K09812]
  Pcatena_10890: conserved hypothetical protein [K14698; EC 7.-.-.-]
  Pcatena_10880: ABC transporter, permease/ATP binding protein, probably The Fe3+-Yersiniabactin uptake transporter [K14699; EC 7.-.-.-]
  mdlB_3 (Pcatena_05320): multidrug ABC transporter ATP-binding and permease protein [K18887]
  Pcatena_07930: multidrug ABC transporter ATP-binding and permease protein [K18887]
  Pcatena_09110: ABC transporter [K18887]
  mdlB_5 (Pcatena_10110): multidrug ABC transporter ATP-binding and permease protein [K18887]
  mdlB_7 (Pcatena_11780): multidrug ABC transporter ATP-binding and permease protein [K18887]
  mdlB_2 (Pcatena_05310): multidrug ABC transporter ATP-binding and permease protein [K18888]
  Pcatena_07920: multidrug ABC transporter ATP-binding and permease protein [K18888]
  mdlB_4 (Pcatena_09100): multidrug ABC transporter ATP-binding and permease protein [K18888]
  Pcatena_10100: putative ABC transporter ATP-binding protein [K18888]
  mdlB_6 (Pcatena_11770): multidrug ABC transporter ATP-binding and permease protein [K18888]

Compounds on the reference map, across all species:
Orthophosphate; L-Glutamate; D-Glucose; Heme; Manganese; Glycine; Zinc cation; L-Alanine; L-Lysine; L-Aspartate; Glutathione; Sulfate; L-Arginine; L-Glutamine; L-Serine; Copper; L-Ornithine; L-Phenylalanine; Urea; Nitrite; Sucrose; sn-Glycerol 3-phosphate; D-Fructose; Oligopeptide; Dipeptide; Choline; Glycerol; Biotin; D-Ribose; L-Leucine; Putrescine; L-Histidine; myo-Inositol; N-Acetyl-D-glucosamine; L-Proline; L-Amino acid; D-Mannose; Cobalt ion; D-Xylose; L-Valine; Cellobiose; L-Threonine; Maltose; Adenosine; Lactose; Nitrate; Taurine; Riboflavin; L-Arabinose; HCO3-; Nickel; Inosine; Uridine; Spermidine; Thiosulfate; Deoxyguanosine; D-Galacturonate; Lipopolysaccharide; Thiamine; Xylitol; Guanosine; Mannitol; L-Isoleucine; 5-Aminolevulinate; Pectate; Cytidine; Carnitine; L-Cystine; Raffinose; Erythritol; Deoxyuridine; Deoxyadenosine; Betaine; D-Sorbitol; D-Methionine; Phospholipid; Deoxycytidine; Choline sulfate; Cyclomaltodextrin; alpha,alpha-Trehalose; Orthophosphoric monoester; Hydroxyproline; Inositol 1-phosphate; 4-Trimethylammoniobutanoate; 4-Amino-5-hydroxymethyl-2-methylpyrimidine; Sodium cation; Cyanate; D-Allose; Phthalate; Xylobiose; Bacitracin; Chitobiose; Nopaline; D-Rhamnose; Xanthosine; Lipoprotein; Maltotriose; Maltodextrin; Oleandomycin; Isomaltotriose; Digalacturonate; 2-Aminoethylphosphonate; Galactose oligosaccharide; Methyl beta-D-galactoside; (E)-4-(Trimethylammonio)but-2-enoate; Octopine; Ciprofloxacin; Melibiose; Deoxyinosine; Vitamin B12; Fe(III)hydroxamate; Fe(III)dicitrate; Fe-enterobactin; Molybdate; Norfloxacin; Capsular polysaccharide; Lipo-oligosaccharide; Teichoic acid; Hemine; Sparfloxacin; Moxifloxacin; Polymyxin B; Colistin sulfate; Fe2+; Fe3+; Alkanesulfonate; Coelichelin; AI-2; Mannopine; Nickel(2+); N-Formyl-4-amino-5-aminomethyl-2-methylpyrimidine; alpha-1,5-L-Arabinobiose; alpha-1,5-L-Arabinotriose; alpha-1,5-L-Arabinotetraose; Aldotetraouronic acid; Tungstate; D-Galactofuranose; S-Methyl-L-cysteine; Maltotetraose
